Organism: Petunia axillaris
Source: MapMan bin assignment (PLAZA 5.0)

Genes assigned to this bin (1):
- Peaxi162Scf00177g00511

MapMan bin: Protein homeostasis > autophagy > phagophore expansion > ATG12-ATG5-ATG16 conjugation system > ubiquitin-fold protein (ATG12)
Identifier: 19.3.3.3.1
Parent bin: Protein homeostasis > autophagy > phagophore expansion > ATG12-ATG5-ATG16 conjugation system
